A KEGG organism pathway
Organism: Cohnella abietis (Prokaryotes > Bacteria > Bacilli > Cohnella)
Genes are placed on KEGG's reference pathway by orthology. The organism may not use every step.

Reactions
* 1D-myo-Inositol 3-phosphate => myo-Inositol. 1D-myo-Inositol 3-phosphate + H2O <=> myo-Inositol + Orthophosphate (R01187, EC 3.1.3.25). Catalysed by myo-inositol-1(or 4)-monophosphatase: KCTCHS21_51360.
* Inositol 1-phosphate => myo-Inositol. Inositol 1-phosphate + H2O <=> myo-Inositol + Orthophosphate (R01185, EC 3.1.3.25). Catalysed by myo-inositol-1(or 4)-monophosphatase: KCTCHS21_51360.
* 2,4,6/3,5-Pentahydroxycyclohexanone <=> 3D-3,5/4-Trihydroxycyclohexane-1,2-dione. 2,4,6/3,5-Pentahydroxycyclohexanone <=> 3D-3,5/4-Trihydroxycyclohexane-1,2-dione + H2O (R02782, EC 4.2.1.44). Catalysed by inosose dehydratase: KCTCHS21_33960.
* 3D-3,5/4-Trihydroxycyclohexane-1,2-dione => 5-Deoxy-D-glucuronate. 3D-3,5/4-Trihydroxycyclohexane-1,2-dione + H2O <=> 5-Deoxy-D-glucuronate (R08603, EC 3.7.1.22). Catalysed by 3D-(3,5/4)-trihydroxycyclohexane-1,2-dione acylhydrolase (decyclizing): KCTCHS21_23440.
* 5-Deoxy-D-glucuronate <=> 2-Deoxy-5-keto-D-gluconic acid (R08503, EC 5.3.1.30). Catalysed by 5-deoxy-glucuronate isomerase: KCTCHS21_23480.
* 2-Deoxy-5-keto-D-gluconic acid => 2-Deoxy-5-keto-D-gluconic acid 6-phosphate. 2-Deoxy-5-keto-D-gluconic acid + ATP <=> 2-Deoxy-5-keto-D-gluconic acid 6-phosphate + ADP (R05661, EC 2.7.1.92). Catalysed by 5-dehydro-2-deoxygluconokinase: iolC (KCTCHS21_23450).
* 3-Oxopropanoate => Acetyl-CoA. 3-Oxopropanoate + CoA + NAD+ <=> Acetyl-CoA + CO2 + NADH + H+ (R00705, EC 1.2.1.18, 1.2.1.27). Catalysed by malonate-semialdehyde dehydrogenase (acetylating) / methylmalonate-semialdehyde dehydrogenase: iolA2_1 (KCTCHS21_15500), iolA2_2 (KCTCHS21_23460).
* 3-Oxopropanoate => Acetyl-CoA. 3-Oxopropanoate + CoA + NADP+ <=> Acetyl-CoA + CO2 + NADPH + H+ (R00706, EC 1.2.1.18). Catalysed by malonate-semialdehyde dehydrogenase (acetylating) / methylmalonate-semialdehyde dehydrogenase: iolA2_1, iolA2_2.
* Glycerone phosphate => D-Glyceraldehyde 3-phosphate. D-Glyceraldehyde 3-phosphate <=> Glycerone phosphate (R01015, EC 5.3.1.1). Catalysed by triosephosphate isomerase (TIM): tpiA (KCTCHS21_05230).
* myo-Inositol 4-phosphate => myo-Inositol. myo-Inositol 4-phosphate + H2O <=> myo-Inositol + Orthophosphate (R01186, EC 3.1.3.25). Catalysed by myo-inositol-1(or 4)-monophosphatase: KCTCHS21_51360.
* scyllo-Inositol <=> 2,4,6/3,5-Pentahydroxycyclohexanone. scyllo-Inositol + NADP+ <=> 2,4,6/3,5-Pentahydroxycyclohexanone + NADPH + H+ (R09954, EC 1.1.1.-). Catalysed by scyllo-inositol 2-dehydrogenase (NADP+): yulF (KCTCHS21_47680).

The pathway described above: Inositol phosphate metabolism - Cohnella abietis
KEGG pathway cohn00562
Class: Metabolism > Carbohydrate metabolism
